Pathway: Oxidative phosphorylation - Caballeronia sp. SBC2
KEGG pathway caba00190
Organism: Caballeronia sp. SBC2 (Prokaryotes > Bacteria > Betaproteobacteria > Caballeronia)
The steps and any description are KEGG's general ones. This genome's genes are matched to them by orthology.
Class: Metabolism > Energy metabolism

Reactions
* Succinate + Quinone => Fumarate + Hydroquinone. Quinone + Succinate <=> Hydroquinone + Fumarate (R02164, EC 1.3.5.1). Catalysed by succinate dehydrogenase flavoprotein subunit: sdhA_2 (SBC2_55720), sdhA_3 (SBC2_62810), sdhA_4 (SBC2_75240), SBC2_75270; succinate dehydrogenase iron-sulfur subunit: sdhB_1 (SBC2_55730), sdhB_2 (SBC2_72520), sdhB_3 (SBC2_75250); succinate dehydrogenase cytochrome b subunit: sdhC_1 (SBC2_55700), sdhC_2 (SBC2_75220); succinate dehydrogenase membrane anchor subunit: sdhD_1 (SBC2_55710), sdhD_2 (SBC2_62800), sdhD_3 (SBC2_75230); succinate dehydrogenase flavoprotein subunit: frdA (SBC2_17480); succinate dehydrogenase iron-sulfur subunit: frdB (SBC2_17430); succinate dehydrogenase subunit C: SBC2_17440; succinate dehydrogenase subunit D: SBC2_17450.
* Ubiquinone + NADH + H+ => Ubiquinol + NAD+. Ubiquinone + NADH + H+ + 4 H+ <=> Ubiquinol + NAD+ + 4 H+ (R11945, EC 7.1.1.2). Catalysed by NADH-quinone oxidoreductase subunit A: ndhC (SBC2_24390); NADH-quinone oxidoreductase subunit B: nuoB (SBC2_24380); NADH-quinone oxidoreductase subunit C: ndhJ (SBC2_24370); NADH-quinone oxidoreductase subunit D: nuoD (SBC2_24360); NADH-quinone oxidoreductase subunit E: nqo2 (SBC2_24350); NADH-quinone oxidoreductase subunit F: nuoF (SBC2_24340); NADH-quinone oxidoreductase subunit G: nqo3 (SBC2_24330); NADH-quinone oxidoreductase subunit H: nuoH (SBC2_24320); NADH-quinone oxidoreductase subunit I: nuoI (SBC2_24310); NADH-quinone oxidoreductase subunit J: nuoJ (SBC2_24300); NADH-quinone oxidoreductase subunit K: nuoK (SBC2_24290); NADH-quinone oxidoreductase subunit L: nuoL (SBC2_24280); NADH-quinone oxidoreductase subunit M: nuoM (SBC2_24270); NADH-quinone oxidoreductase subunit N: ndhB_1 (SBC2_24260).

Other genes on the map
* SBC2_40560: NADH dehydrogenase-like protein [K03885; EC 1.6.5.9]
* ndh_1 (SBC2_53080): NADH dehydrogenase [K03885; EC 1.6.5.9]
* ndh_2 (SBC2_56820): NADH dehydrogenase [K03885; EC 1.6.5.9]
* petA (SBC2_31890): Ubiquinol-cytochrome c reductase iron-sulfur subunit [K00411; EC 7.1.1.8]
* petB (SBC2_31880): Cytochrome b [K00412]
* petC (SBC2_31870): Ammonia monooxygenase gamma subunit [K00413]
* ctaB (SBC2_02950): Protoheme IX farnesyltransferase [K02257; EC 2.5.1.141]
* cyoD_1 (SBC2_03070): Cytochrome bo(3) ubiquinol oxidase subunit 4 [K02300]
* cyoD_2 (SBC2_80560): Cytochrome bo(3) ubiquinol oxidase subunit 4 [K02300]
* ctaE (SBC2_02900): Cytochrome c oxidase subunit 3 [K02276; EC 7.1.1.9]
* caaA (SBC2_71670): Cytochrome c oxidase polypeptide I+III [K02276; EC 7.1.1.9]
* cbaA_1 (SBC2_65610): Cytochrome c oxidase subunit 1 [K02274; EC 7.1.1.9]
* ctaD_1 (SBC2_02860): Cytochrome c oxidase subunit 1 [K02274; EC 7.1.1.9]
* ctaD_3 (SBC2_72430): Cytochrome c oxidase subunit 1 [K02274; EC 7.1.1.9]
* cbaA_2 (SBC2_72490): Cytochrome c oxidase subunit 1 [K02274; EC 7.1.1.9]
* ctaD_2 (SBC2_71660): Cytochrome c oxidase subunit 1 [K02274, K15408; EC 7.1.1.9, 7.1.1.9]
* cbaB_1 (SBC2_65620): Cytochrome c oxidase subunit 2 [K02275; EC 7.1.1.9]
* pal_1 (SBC2_02850): Peptidoglycan-associated lipoprotein [K02275; EC 7.1.1.9]
* ctaC (SBC2_71650): Cytochrome c oxidase subunit 2 [K02275; EC 7.1.1.9]
* cbaB_2 (SBC2_72480): Cytochrome c oxidase subunit 2 [K02275; EC 7.1.1.9]
* ctaG (SBC2_02880): Cytochrome c oxidase assembly protein CtaG [K02258]
* ctaA (SBC2_02940): Heme A synthase [K02259; EC 1.17.99.9]
* cyoC_1 (SBC2_03060): Cytochrome bo(3) ubiquinol oxidase subunit 3 [K02299]
* cyoC_2 (SBC2_80570): Cytochrome bo(3) ubiquinol oxidase subunit 3 [K02299]
* cyaA (SBC2_03050): Ubiquinol oxidase subunit 1 [K02298; EC 7.1.1.3]
* cyoB (SBC2_80580): Cytochrome bo(3) ubiquinol oxidase subunit 1 [K02298; EC 7.1.1.3]
* cyoA (SBC2_03040): Cytochrome bo(3) ubiquinol oxidase subunit 2 [K02297; EC 7.1.1.3]
* SBC2_80590: hypothetical protein [K02297; EC 7.1.1.3]
* cydA_1 (SBC2_24740): Cytochrome bd-I ubiquinol oxidase subunit 1 [K00425; EC 7.1.1.7]
* cydA_2 (SBC2_64640): Cytochrome bd-I ubiquinol oxidase subunit 1 [K00425; EC 7.1.1.7]
* cydB_1 (SBC2_24750): Cytochrome bd-I ubiquinol oxidase subunit 2 [K00426; EC 7.1.1.7]
* cydB_2 (SBC2_64650): Cytochrome bd-I ubiquinol oxidase subunit 2 [K00426; EC 7.1.1.7]
* SBC2_41940: hypothetical protein [K08738]
* SBC2_01340: hypothetical protein [K08738]
* atpA_1 (SBC2_35590): ATP synthase subunit alpha [K02111; EC 7.1.2.2, 7.2.2.1]
* atpA_2 (SBC2_36750): ATP synthase subunit alpha [K02111; EC 7.1.2.2, 7.2.2.1]
* atpD1 (SBC2_35570): ATP synthase subunit beta 1 [K02112; EC 7.1.2.2, 7.2.2.1]
* atpB_2 (SBC2_36680): ATP synthase subunit beta [K02112; EC 7.1.2.2, 7.2.2.1]
* atpG_1 (SBC2_35580): ATP synthase gamma chain [K02115]
* atpG_2 (SBC2_36760): ATP synthase gamma chain [K02115]
* atpH_1 (SBC2_35600): ATP synthase subunit delta [K02113]
* atpC_1 (SBC2_35560): ATP synthase epsilon chain [K02114]
* atpC_2 (SBC2_36690): ATP synthase epsilon chain [K02114]
* atpB_1 (SBC2_35630): ATP synthase subunit a [K02108]
* atpB_3 (SBC2_36720): ATP synthase subunit a [K02108]
* atpF_1 (SBC2_35610): ATP synthase subunit b [K02109]
* atpF_2 (SBC2_36740): ATP synthase subunit b [K02109]
* atpH_2 (SBC2_35620): ATP synthase subunit c [K02110]
* atpH_3 (SBC2_36730): ATP synthase subunit c [K02110]
* yloB (SBC2_80670): Calcium-transporting ATPase [K01535; EC 7.1.2.1]
* ppa (SBC2_27690): Inorganic pyrophosphatase [K01507; EC 3.6.1.1]
* ppk (SBC2_25330): Polyphosphate kinase [K00937; EC 2.7.4.1]
* SBC2_56230: Polyphosphate kinase 2 [K22468; EC 2.7.4.34]
* SBC2_64980: Polyphosphate:ADP phosphotransferase [K22468; EC 2.7.4.34]

Compounds on the reference map, across all species
H2O; ATP; NAD+; NADH; Oxygen; ADP; Orthophosphate; Diphosphate; Succinate; H+; Fumarate; Triphosphate

Modules complete in this genome
* Fumarate reductase, prokaryotes (M00150)
* NADH:quinone oxidoreductase, prokaryotes (M00144)
* Succinate dehydrogenase, prokaryotes (M00149)
* Cytochrome bc1 complex respiratory unit (M00151)
* Cytochrome c oxidase, prokaryotes (M00155)
* Cytochrome o ubiquinol oxidase (M00417)
* F-type ATPase, prokaryotes and chloroplasts (M00157)
